L-isoleucine biosynthesis in Helicobacter mustelae 12198

Class: Amino-acid biosynthesis. Proteins placed by automatic annotation (unreviewed entries).

Sub-pathway: 2-oxobutanoate from L-threonine
Step 1 of 1: threonine ammonia-lyase (EC 4.3.1.19). Genes: ilvA (HMU11800, D3UIW0)
  L-threonine = 2-oxobutanoate + NH4(+) [RHEA:22108]

Sub-pathway: L-isoleucine from 2-oxobutanoate
Step 1 of 4: acetolactate synthase (EC 2.2.1.6). Genes: alsS (HMU11770, D3UIV7), ilvH (HMU11780, D3UIV8)
  2 pyruvate + H(+) = (2S)-2-acetolactate + CO2 [RHEA:25249]
Step 2 of 4: ketol-acid reductoisomerase (NADP(+)) (EC 1.1.1.86); ketol-acid reductoisomerase [NAD(P)(+)] (EC 1.1.1.383). Genes: ilvC (HMU11790, D3UIV9)
  (2R)-2,3-dihydroxy-3-methylbutanoate + NADP(+) = (2S)-2-acetolactate + NADPH + H(+) [RHEA:22068]
  (2R,3R)-2,3-dihydroxy-3-methylpentanoate + NADP(+) = (S)-2-ethyl-2-hydroxy-3-oxobutanoate + NADPH + H(+) [RHEA:13493]
Step 3 of 4: dihydroxy-acid dehydratase (EC 4.2.1.9). Genes: ilvD (HMU11760, D3UIV6)
  (2R,3R)-2,3-dihydroxy-3-methylpentanoate = (S)-3-methyl-2-oxopentanoate + H2O [RHEA:27694]
  (2R)-2,3-dihydroxy-3-methylbutanoate = 3-methyl-2-oxobutanoate + H2O [RHEA:24809]
Step 4 of 4: branched-chain-amino-acid transaminase (EC 2.6.1.42). Genes: ilvE (HMU13040, D3UJ83)
  L-valine + 2-oxoglutarate = 3-methyl-2-oxobutanoate + L-glutamate [RHEA:24813]
  L-isoleucine + 2-oxoglutarate = (S)-3-methyl-2-oxopentanoate + L-glutamate [RHEA:24801]
  L-leucine + 2-oxoglutarate = 4-methyl-2-oxopentanoate + L-glutamate [RHEA:18321]
